RNA polymerase - Anarhichas minor (spotted wolffish)
KEGG pathway amir03020
Organism: Anarhichas minor (spotted wolffish) (Eukaryotes > Animals > Fishes > other Teleostei)
The steps and any description are KEGG's general ones. This genome's genes are matched to them by orthology.
Only part of this genome's gene assignments is listed here.
Class: Genetic Information Processing > Transcription

Genes
* polr1b (142932927): DNA-directed RNA polymerase I subunit RPA2 [K03002; EC 2.7.7.6]
* polr2a (142971778): DNA-directed RNA polymerase II subunit RPB1 [K03006; EC 2.7.7.6]
* polr2l (142969838): DNA-directed RNA polymerases I, II, and III subunit RPABC5 [K03007]
* polr2j (142954743): DNA-directed RNA polymerase II subunit RPB11 [K03008]
* polr2k (142965413): DNA-directed RNA polymerases I, II, and III subunit RPABC4 [K03009]
* polr2eb (142946367): DNA-directed RNA polymerases I, II, and III subunit RPABC1 [K03013]
* polr2f (142942069): DNA-directed RNA polymerases I, II, and III subunit RPABC2 [K03014]
* 142946672: DNA-directed RNA polymerases I, II, and III subunit RPABC3 [K03016]
* polr2h (142946674): DNA-directed RNA polymerases I, II, and III subunit RPABC3 [K03016]
* polr3k (142945072): DNA-directed RNA polymerase III subunit RPC11 [K03019]
* polr1d (142962658): DNA-directed RNA polymerases I and III subunit RPAC2 [K03020]
* polr3b (142947368): DNA-directed RNA polymerase III subunit RPC2 [K03021; EC 2.7.7.6]
* polr3h (142942415): DNA-directed RNA polymerase III subunit RPC8 [K03022]
* polr3f (142939516): DNA-directed RNA polymerase III subunit RPC6 [K03025]
* polr1c (142932792): DNA-directed RNA polymerases I and III subunit RPAC1 [K03027]
* polr3e (142952018): DNA-directed RNA polymerase III subunit RPC5 [K14721]
* crcp (142960034): DNA-directed RNA polymerase III subunit RPC9 [K25304]
